Na+-translocating Fd:NADH oxidoreductase in Athalassotoga saccharophila NAS-01

Genome GCF_009936215.1 (Thermotogota); 6 of 6 orthologous groups present.

- RnfA, Na+-translocating ferredoxin:NAD+ oxidoreductase RNF, RnfA subunit (COG4657; EC 7.2.1.2): ATHSA_RS02175 (WP_161847550.1, 196 aa)
  2 reduced [2Fe-2S]-[ferredoxin] + Na(+)(in) + NAD(+) + H(+) = 2 oxidized [2Fe-2S]-[ferredoxin] + Na(+)(out) + NADH
- RnfB, Na+-translocating ferredoxin:NAD+ oxidoreductase RNF, RnfB subunit (COG2878; EC 7.2.1.2): ATHSA_RS02180 (WP_197739195.1, 101 aa)
  2 reduced [2Fe-2S]-[ferredoxin] + Na(+)(in) + NAD(+) + H(+) = 2 oxidized [2Fe-2S]-[ferredoxin] + Na(+)(out) + NADH
- RnfC, Na+-translocating ferredoxin:NAD+ oxidoreductase  RNF, RnfC subunit (COG4656; EC 7.2.1.2): ATHSA_RS02155 (WP_161847546.1, 433 aa)
  2 reduced [2Fe-2S]-[ferredoxin] + Na(+)(in) + NAD(+) + H(+) = 2 oxidized [2Fe-2S]-[ferredoxin] + Na(+)(out) + NADH
- RnfD, Na+-translocating ferredoxin:NAD+ oxidoreductase  RNF, RnfD subunit (COG4658; EC 7.2.1.2): ATHSA_RS02160 (WP_161847547.1, 329 aa)
  2 reduced [2Fe-2S]-[ferredoxin] + Na(+)(in) + NAD(+) + H(+) = 2 oxidized [2Fe-2S]-[ferredoxin] + Na(+)(out) + NADH
- RnfE, Na+-translocating ferredoxin:NAD+ oxidoreductase  RNF, RnfE subunit (COG4660; EC 7.2.1.2): ATHSA_RS02170 (WP_161847549.1, 211 aa)
  2 reduced [2Fe-2S]-[ferredoxin] + Na(+)(in) + NAD(+) + H(+) = 2 oxidized [2Fe-2S]-[ferredoxin] + Na(+)(out) + NADH
- RnfG, Na+-translocating ferredoxin:NAD+ oxidoreductase RNF, RnfG subunit (COG4659; EC 7.2.1.2): ATHSA_RS02165 (WP_161847548.1, 239 aa)
  2 reduced [2Fe-2S]-[ferredoxin] + Na(+)(in) + NAD(+) + H(+) = 2 oxidized [2Fe-2S]-[ferredoxin] + Na(+)(out) + NADH
